Organism: Mus musculus (translated from human by orthology)
Evidence: text mining, prediction, high-throughput screens or automatic expansion of pathway diagrams; not curated as such by hand

Text-mined or predicted regulation:
1. Phosphorylation at Ser411 by Gsk3b [REACH, Sparser; PMID 33067366]

Target: Kif1a
Identifier: Q6TA13